A KEGG organism pathway
Organism: Paenibacillus urinalis (Prokaryotes > Bacteria > Bacilli > Paenibacillus)
The steps and any description are KEGG's general ones. This genome's genes are matched to them by orthology.

## Reaction sequence 1
(1) D-Glucose 1-phosphate => dTDP-glucose. dTTP + D-Glucose 1-phosphate <=> Diphosphate + dTDP-glucose (R02328, EC 2.7.7.24). Catalysed by glucose-1-phosphate thymidylyltransferase: PUW25_05600, PUW25_20595.
(2) dTDP-glucose => dTDP-4-oxo-6-deoxy-D-glucose. dTDP-glucose <=> dTDP-4-oxo-6-deoxy-D-glucose + H2O (R06513, EC 4.2.1.46). Catalysed by dTDP-glucose 4,6-dehydratase: rfbB (PUW25_05610), rfbB (PUW25_22465).
(3) dTDP-4-oxo-6-deoxy-D-glucose <=> dTDP-4-dehydro-beta-L-rhamnose (R06514, EC 5.1.3.13). Catalysed by dTDP-4-dehydrorhamnose 3,5-epimerase: rfbC (PUW25_05605), rfbC (PUW25_22470).
(4) dTDP-4-dehydro-beta-L-rhamnose => dTDP-L-rhamnose. dTDP-L-rhamnose + NADP+ <=> dTDP-4-dehydro-beta-L-rhamnose + NADPH + H+ (R02777, EC 1.1.1.133). Catalysed by dTDP-4-dehydrorhamnose reductase: PUW25_20530, rfbD (PUW25_22460).

## Further reactions
* D-Glucose 1-phosphate <=> D-Glucose 6-phosphate (R08639, EC 5.4.2.2). Catalysed by phosphoglucomutase: PUW25_22795.
* 1D-myo-Inositol 3-phosphate => myo-Inositol. 1D-myo-Inositol 3-phosphate + H2O <=> myo-Inositol + Orthophosphate (R01187, EC 3.1.3.25). Catalysed by myo-inositol-1(or 4)-monophosphatase: PUW25_03045.
* myo-Inositol => 2,4,6/3,5-Pentahydroxycyclohexanone. myo-Inositol + NAD+ <=> 2,4,6/3,5-Pentahydroxycyclohexanone + NADH + H+ (R01183, EC 1.1.1.18). Catalysed by myo-inositol 2-dehydrogenase / D-chiro-inositol 1-dehydrogenase: PUW25_11040, iolG (PUW25_14900).
* D-Glucose => D-Glucose 6-phosphate. ATP + D-Glucose <=> ADP + D-Glucose 6-phosphate (R00299, EC 2.7.1.2). Catalysed by glucokinase: PUW25_00795, PUW25_06670, PUW25_17660.

Name of this pathway: Streptomycin biosynthesis - Paenibacillus urinalis
KEGG pathway pui00521
Class: Metabolism > Biosynthesis of other secondary metabolites

## Modules complete in this genome
* dTDP-L-Rha biosynthesis, Glc-1P => dTDP-L-Rha (M00793)
